Organism: Glycine max
Source: PlantRegMap
Method: promoter motif matches that lie in conserved elements or pass the FunTFBS conservation filter

Targets with a functional binding site (FunTFBS) (43):
Glyma.02G194400, Glyma.11G139500, Glyma.02G280100, Glyma.12G051900, Glyma.13G326200, Glyma.17G123400, Glyma.16G035200, Glyma.06G090300, Glyma.06G196200, Glyma.19G247600, Glyma.16G167200, Glyma.19G263100, Glyma.07G103900, Glyma.14G034700, Glyma.10G083100, Glyma.06G076700, Glyma.16G033600, Glyma.01G036100, Glyma.U011400, Glyma.04G176400, Glyma.01G036300, Glyma.05G139900, Glyma.18G238200, Glyma.02G270600, Glyma.14G105800,
Glyma.04G075500, Glyma.12G063100, Glyma.05G238100, Glyma.18G118400, Glyma.15G029900, Glyma.06G262000, Glyma.12G209800, Glyma.03G264100, Glyma.08G337000, Glyma.07G099800, Glyma.04G040900, Glyma.09G130900, Glyma.12G052000, Glyma.09G179100, Glyma.18G040500, Glyma.03G079500, Glyma.08G095200, Glyma.12G176100

Targets with a motif in a conserved element (106):
Glyma.12G116800 Glyma.10G173600 Glyma.11G131100 Glyma.07G218200 Glyma.06G290200 Glyma.17G135100 Glyma.02G061300 Glyma.14G094500 Glyma.13G157400 Glyma.04G229900 Glyma.18G204800 Glyma.10G242700 Glyma.01G202100 Glyma.01G167200 Glyma.20G012900 Glyma.18G137000 Glyma.08G309600 Glyma.14G068300 Glyma.06G113900 Glyma.13G195300 Glyma.01G019300 Glyma.02G248200 Glyma.01G180400 Glyma.17G229100 Glyma.07G168600
Glyma.20G188000 Glyma.02G058100 Glyma.10G036300 Glyma.01G150500 Glyma.13G124500 Glyma.02G271200 Glyma.17G009700 Glyma.17G057100 Glyma.13G029000 Glyma.11G063800 Glyma.18G180400 Glyma.U029600 Glyma.12G179000 Glyma.15G006700 Glyma.10G010400 Glyma.14G094400 Glyma.08G181400 Glyma.09G027700 Glyma.14G153800 Glyma.13G100600 Glyma.20G163800 Glyma.13G251500 Glyma.08G012300 Glyma.02G236400 Glyma.13G316300
Glyma.02G029400 Glyma.07G229700 Glyma.18G054100 Glyma.14G040000 Glyma.03G026600 Glyma.05G119700 Glyma.16G213300 Glyma.20G081500 Glyma.01G172100 Glyma.08G018600 Glyma.04G214700 Glyma.15G032600 Glyma.09G156200 Glyma.11G040700 Glyma.16G206900 Glyma.14G134700 Glyma.17G054300 Glyma.11G071100 Glyma.16G147800 Glyma.15G014700 Glyma.16G101700 Glyma.11G065500 Glyma.18G186100 Glyma.13G101800 Glyma.06G218800
Glyma.01G148000 Glyma.07G270800 Glyma.15G121000 Glyma.10G124500 Glyma.03G186400 Glyma.02G081800 Glyma.05G205400 Glyma.08G211000 Glyma.01G098200 Glyma.17G052400 Glyma.05G052800 Glyma.05G176900 Glyma.11G060700 Glyma.07G122800 Glyma.08G044400 Glyma.18G011200 Glyma.02G009800 Glyma.13G102000 Glyma.07G153800 Glyma.16G196400 Glyma.14G110700 Glyma.13G323800 Glyma.13G308000 Glyma.02G094500 Glyma.18G106500
Glyma.09G229200 Glyma.05G094500 Glyma.17G166200 Glyma.11G029700 Glyma.11G108200 Glyma.10G130800

Regulon: Glyma.20G163200 targets
